L-threonine degradation via oxydo-reductase pathway in Jiangella asiatica

Class: Amino-acid degradation. Proteins placed by automatic annotation (unreviewed entries).

Sub-pathway: glycine from L-threonine
Step 1 of 2: L-threonine 3-dehydrogenase (EC 1.1.1.103). Genes: tdh (E1269_28035, A0A4R5CIJ7)
  L-threonine + NAD(+) = (2S)-2-amino-3-oxobutanoate + NADH + H(+) [RHEA:13161]
Step 2 of 2: glycine C-acetyltransferase (EC 2.3.1.29). Genes: kbl (E1269_28030, A0A4R5CGU7)
  glycine + acetyl-CoA = (2S)-2-amino-3-oxobutanoate + CoA [RHEA:20736]
